L-methionine biosynthesis via de novo pathway in Leishmania major

Class: Amino-acid biosynthesis. Proteins placed by automatic annotation (unreviewed entries).

Sub-pathway: L-homoserine from L-aspartate
Step 3 of 3: homoserine dehydrogenase (EC 1.1.1.3). Genes: LMJF_07_0260 (Q4QIR8)
  L-homoserine + NADP(+) = L-aspartate 4-semialdehyde + NADPH + H(+) [RHEA:15761]

Sub-pathway: L-methionine from L-homocysteine (MetH route)
Step 1 of 1: methionine synthase (EC 2.1.1.13). Genes: LMJF_07_0090 (Q4QIT5)
  (6S)-5-methyl-5,6,7,8-tetrahydrofolate + L-homocysteine = (6S)-5,6,7,8-tetrahydrofolate + L-methionine [RHEA:11172]

Not placed at a step:
Other members. Genes: LMJF_31_0010 (Q4Q6R3)
